Organism: Phenylobacterium parvum. Proteins placed by automatic annotation (unreviewed entries).

Other members. Genes: HYN04_13215 (A0A2Z3HZ55)

Pathway: S-adenosyl-L-methionine biosynthesis (amino-acid biosynthesis) in Phenylobacterium parvum.
